Organism: Roseovarius tolerans. Proteins placed by automatic annotation (unreviewed entries).

Member: pyrroloquinoline-quinone synthase (EC 1.3.3.11). Genes: pqqC (ROTO_18230, A0A0L6CVW3)
  6-(2-amino-2-carboxyethyl)-7,8-dioxo-1,2,3,4,7,8-hexahydroquinoline-2,4-dicarboxylate + 3 O2 = pyrroloquinoline quinone + 2 H2O2 + 2 H2O + H(+) [RHEA:10692]
Member: PqqA peptide cyclase (EC 1.21.98.4). Genes: moaA_2 (ROTO_18210, A0A0L6CV70)
  [PQQ precursor protein] + S-adenosyl-L-methionine = E-Y cross-linked-[PQQ precursor protein] + 5'-deoxyadenosine + L-methionine + H(+) [RHEA:56836]
Other members. Genes: pqqB (ROTO_18240, A0A0L6CV17), pqqD (ROTO_18220, A0A0L6CV28), ROTO_18250 (A0A0L6CVC2)

Pathway: pyrroloquinoline quinone biosynthesis (cofactor biosynthesis) in Roseovarius tolerans.
